Riboflavin biosynthesis in Tepidimonas alkaliphilus

Class: Cofactor biosynthesis. Proteins placed by automatic annotation (unreviewed entries).

Sub-pathway: 2-hydroxy-3-oxobutyl phosphate from D-ribulose 5-phosphate
Step 1 of 1: 3,4-dihydroxy-2-butanone-4-phosphate synthase (EC 4.1.99.12). Genes: ribBA (Talka_02043, A0A554W4P2)
  D-ribulose 5-phosphate = (2S)-2-hydroxy-3-oxobutyl phosphate + formate + H(+) [RHEA:18457]

Sub-pathway: 5-amino-6-(D-ribitylamino)uracil from GTP
Step 2 of 4: diaminohydroxyphosphoribosylaminopyrimidine deaminase (EC 3.5.4.26); 5-amino-6-(5-phosphoribosylamino)uracil reductase (EC 1.1.1.193). Genes: ribD (Talka_01927, A0A554W5N5)
  2,5-diamino-6-hydroxy-4-(5-phosphoribosylamino)-pyrimidine + H2O + H(+) = 5-amino-6-(5-phospho-D-ribosylamino)uracil + NH4(+) [RHEA:21868]
  5-amino-6-(5-phospho-D-ribitylamino)uracil + NADP(+) = 5-amino-6-(5-phospho-D-ribosylamino)uracil + NADPH + H(+) [RHEA:17845]

Sub-pathway: riboflavin from 2-hydroxy-3-oxobutyl phosphate and 5-amino-6-(D-ribitylamino)uracil
Step 1 of 2: 6,7-dimethyl-8-ribityllumazine synthase (EC 2.5.1.78). Genes: ribH (Talka_02042, A0A554W4P5)
  (2S)-2-hydroxy-3-oxobutyl phosphate + 5-amino-6-(D-ribitylamino)uracil = 6,7-dimethyl-8-(1-D-ribityl)lumazine + phosphate + 2 H2O + H(+) [RHEA:26152]
